UMP biosynthesis via salvage pathway in Amycolatopsis coloradensis

Class: Pyrimidine metabolism. Proteins placed by automatic annotation (unreviewed entries).

Sub-pathway: UMP from uracil
Step 1 of 1: uracil phosphoribosyltransferase (EC 2.4.2.9). Genes: upp (BS329_22225, A0A1R0KPQ9)
  UMP + diphosphate = 5-phospho-alpha-D-ribose 1-diphosphate + uracil [RHEA:13017]
